Organism: Cenchrus purpureus
Source: MapMan bin assignment (PLAZA 5.0)

Genes assigned to this bin (4):
GWHGAORA027717, GWHGAORA032806, GWHGAORA042208, GWHGAORA056150

MapMan bin: RNA processing > organelle machinery > pre-mRNA splicing > plastidial RNA splicing > group-II intron splicing > CRS2-CAF splicing factor complexes > component CAF
Identifier: 16.11.4.1.1.9.2
Parent bin: RNA processing > organelle machinery > pre-mRNA splicing > plastidial RNA splicing > group-II intron splicing > CRS2-CAF splicing factor complexes
